Organism: Marihabitans asiaticum. Proteins placed by automatic annotation (unreviewed entries).

Sub-pathway: L-ectoine from L-aspartate 4-semialdehyde
Step 1 of 3: diaminobutyrate--2-oxoglutarate transaminase (EC 2.6.1.76). Genes: FB557_1229 (A0A560WDH6)
  L-2,4-diaminobutanoate + 2-oxoglutarate = L-aspartate 4-semialdehyde + L-glutamate [RHEA:11160]
Step 2 of 3: diaminobutyrate acetyltransferase (EC 2.3.1.178). Genes: ectA (FB557_1228, A0A560WDM9)
  L-2,4-diaminobutanoate + acetyl-CoA = (2S)-4-acetamido-2-aminobutanoate + CoA + H(+) [RHEA:16901]
Step 3 of 3: ectoine synthase (EC 4.2.1.108). Genes: ectC (FB557_1230, A0A560WDK5)
  (2S)-4-acetamido-2-aminobutanoate = L-ectoine + H2O [RHEA:17281]

Pathway: ectoine biosynthesis (amine and polyamine biosynthesis) in Marihabitans asiaticum.
